Fatty acid biosynthesis in Phragmitibacter flavus

Class: Lipid metabolism. Proteins placed by automatic annotation (unreviewed entries).

Member: enoyl-[acyl-carrier-protein] reductase (NADH) (EC 1.3.1.9); trans-2-enoyl-CoA reductase (NAD(+)) (EC 1.3.1.44). Genes: fabV (FEM03_02545, A0A5R8KIW5)
  a 2,3-saturated acyl-[ACP] + NAD(+) = a (2E)-enoyl-[ACP] + NADH + H(+) [RHEA:10240]
  a 2,3-saturated acyl-CoA + NAD(+) = a (2E)-enoyl-CoA + NADH + H(+) [RHEA:18177]
Member: beta-ketoacyl-[acyl-carrier-protein] synthase III (EC 2.3.1.180). Genes: fabH (FEM03_16945, A0A5R8KBF5)
  malonyl-[ACP] + acetyl-CoA + H(+) = 3-oxobutanoyl-[ACP] + CO2 + CoA [RHEA:12080]
Member: 3-oxoacyl-[acyl-carrier-protein] reductase (EC 1.1.1.100). Genes: fabG (FEM03_09085, A0A5R8KFL5)
  a (3R)-hydroxyacyl-[ACP] + NADP(+) = a 3-oxoacyl-[ACP] + NADPH + H(+) [RHEA:17397]
Member: beta-ketoacyl-[acyl-carrier-protein] synthase I (EC 2.3.1.41); beta-ketoacyl-[acyl-carrier-protein] synthase II (EC 2.3.1.179). Genes: fabF (FEM03_14835, A0A5R8KCF8)
  a fatty acyl-[ACP] + malonyl-[ACP] + H(+) = a 3-oxoacyl-[ACP] + holo-[ACP] + CO2 [RHEA:22836]
  (9Z)-hexadecenoyl-[ACP] + malonyl-[ACP] + H(+) = 3-oxo-(11Z)-octadecenoyl-[ACP] + holo-[ACP] + CO2 [RHEA:55040]
Other members. Genes: acpP (FEM03_10995, A0A5R8KEV5), accB (FEM03_04675, A0A5R8KIA9)
